Organism: Canis familiaris

Inferred computationally, by protein orthology, from the curated human pathway; names of forms and residue numbers follow that pathway's proteins.

Steps, following the curated links (steps without a link are placed after those that make their inputs):

Reaction 1: Interaction of Plectin with Integrin beta 4
Inputs: PLEC [cytosol] + Integrin alpha6beta4 [plasma membrane]
Outputs: Integrin alpha 6:beta 4:Plectin complex [plasma membrane]
Where:
  Integrin alpha6beta4 = complex of ITGB4, ITGA6(24-1130)
  Integrin alpha 6:beta 4:Plectin complex = complex of PLEC, Integrin alpha6beta4
Evidence (PubMed): 10525545, 19242489, 9264458, 14668477
Leads to: step 2

Reaction 2: BP180 interacts intracellularly with plectin and integrin beta4
Inputs: Integrin alpha 6:beta 4:Plectin complex + COL17A1(1-1497)
Outputs: Integrin alpha6:beta4:Plectin:BP180 complex
Location: plasma membrane
Where:
  Integrin alpha6:beta4:Plectin:BP180 complex = complex of Integrin alpha 6:beta 4:Plectin complex, COL17A1(1-1497)
Evidence (PubMed): 12482924

Reaction 3: CD151 interacts with BP180 and the integrin alpha 6 subunit
Inputs: CD151 [cytosol] + BP230:BP180:Plectin:integrin alpha 6 beta 4:Laminin 332 [plasma membrane]
Outputs: CD151:BP230:BP180:Plectin:Integrin alpha 6 beta 4: Laminin [plasma membrane]
Where:
  BP230:BP180:Plectin:integrin alpha 6 beta 4:Laminin 332 = complex of BP230, Integrin alpha 6:beta 4:Plectin:BP180:Laminin-322 complex
  BP230 = any of DST
  Integrin alpha 6:beta 4:Plectin:BP180:Laminin-322 complex = complex of Laminin-332, Integrin alpha 6:beta 4:Plectin complex, COL17A1(1-1497)
  Laminin-332 = complex of A0A8I3RVQ1, Ghost homologue of LAMA3, Ghost homologue of LAMB3
  CD151:BP230:BP180:Plectin:Integrin alpha 6 beta 4: Laminin = complex of CD151, BP230:BP180:Plectin:integrin alpha 6 beta 4:Laminin 332
Evidence (PubMed): 10811835

Members (7): A0A8I3RVQ1, CD151, COL17A1, DST, ITGA6, ITGB4, PLEC

These steps make up the pathway: Type I hemidesmosome assembly
Reactome R-CFA-446107; GO: hemidesmosome assembly (GO:0031581)

Parent pathway: Cell junction organization

Evidence (PubMed): 8020577, 8939649, 18583123, 16757171